Citric Acid Cycle in Polaromonas naphthalenivorans CJ2
Subsystem of EMBL GEMs Polaromonas naphthalenivorans CJ2, a genome-scale metabolic model of Polaromonas naphthalenivorans CJ2. It holds 12 reactions and 20 genes.
The model file names no subsystems; reactions are grouped by the subsystem or pathway that their identifiers have in BiGG, VMH, KEGG or MetaCyc, so a group may be only a fragment of its pathway.

- CoA + S Succinyldihydrolipoamide -> Succinyl-CoA + Dihydrolipoamide in the cytosol. Oxoglutarate dehydrogenase (dihydrolipoamide S-succinyltransferase) (EC 2.3.1.61), encoded by WP_011801248.1.
- ATP + CoA + Succinate <-> ADP + Phosphate + Succinyl-CoA in the cytosol. Succinyl-CoA synthetase (ADP-forming) (EC 6.2.1.5), encoded by WP_011803313.1 and WP_011803314.1.
- Fumarate + H2O <-> L-Malate in the cytosol. Fumarase (EC 4.2.1.2), encoded by WP_011802257.1 or WP_011802258.1.
- L-Malate + NAD+ <-> H+ + NADH + Oxaloacetate in the cytosol. Malate dehydrogenase (EC 1.1.1.37), encoded by WP_011802401.1.
- Acetyl-CoA + H2O + Oxaloacetate -> Citrate + CoA + H+ in the cytosol. Citrate synthase (EC 2.3.3.3), encoded by WP_011800257.1 or WP_011802408.1.
- Citrate <-> Isocitrate in the cytosol. Aconitase (EC 4.2.1.3), encoded by WP_011802395.1 or WP_011802398.1.
- Cis-Aconitate + H2O <-> Isocitrate in the cytosol. Aconitase (half-reaction B, Isocitrate hydro-lyase) (EC 4.2.1.3), encoded by WP_011802395.1 or WP_011802398.1.
- Isocitrate + NADP+ <-> 2-Oxoglutarate + CO2 + NADPH in the cytosol. Isocitrate dehydrogenase (NADP) (EC 1.1.1.42), encoded by WP_011803042.1 or WP_086000539.1.
- 2-Oxoglutarate + CoA + NAD+ -> CO2 + NADH + Succinyl-CoA in the cytosol. 2-Oxogluterate dehydrogenase (EC 2.3.1.61), encoded by (WP_011801175.1 and WP_011801247.1 and WP_011801248.1) or (WP_011801247.1 and WP_011801248.1 and WP_041377139.1).
- Citrate <-> Cis-Aconitate + H2O in the cytosol. Aconitase (half-reaction A, Citrate hydro-lyase) (EC 4.2.1.3), encoded by WP_011802395.1 or WP_011802398.1.
- Citrate -> Acetate + Oxaloacetate in the cytosol. Citrate lyase (EC 4.1.3.6), encoded by WP_011803172.1.
- FADH2 + Fumarate -> FAD + Succinate in the cytosol. Succinate dehydrogenase (EC 1.3.5.1), encoded by WP_011802403.1 and WP_011802404.1 and WP_011802405.1 and WP_011802406.1.

Genes: WP_011802395.1, WP_011802398.1, WP_011801248.1, WP_011801175.1, WP_011801247.1, WP_041377139.1, WP_011803172.1, WP_011800257.1, WP_011802408.1, WP_011802257.1, WP_011802258.1, WP_011803042.1, WP_086000539.1, WP_011802401.1, WP_011802403.1, WP_011802404.1, WP_011802405.1, WP_011802406.1, WP_011803313.1, WP_011803314.1